DTMP biosynthesis via salvage pathway in Albidovulum denitrificans

Class: Pyrimidine metabolism. Proteins placed by automatic annotation (unreviewed entries).

Sub-pathway: dTMP from thymine
Step 1 of 2: thymidine phosphorylase (EC 2.4.2.4); pyrimidine-nucleoside phosphorylase (EC 2.4.2.2). Genes: deoA (LX70_01155, A0A2S8SF64)
  thymidine + phosphate = 2-deoxy-alpha-D-ribose 1-phosphate + thymine [RHEA:16037]
